Purine nucleoside salvage in Pardalotus punctatus

Class: Purine metabolism. Proteins placed by automatic annotation (unreviewed entries).

Member: purine-nucleoside phosphorylase (EC 2.4.2.1). Genes: Pnp_0 (PARPUN_R01095, A0A7L3IPD4)
  guanosine + phosphate = alpha-D-ribose 1-phosphate + guanine [RHEA:13233]
  inosine + phosphate = alpha-D-ribose 1-phosphate + hypoxanthine [RHEA:27646]
  2'-deoxyguanosine + phosphate = 2-deoxy-alpha-D-ribose 1-phosphate + guanine [RHEA:27738]
  2'-deoxyinosine + phosphate = 2-deoxy-alpha-D-ribose 1-phosphate + hypoxanthine [RHEA:27750]
